L-methionine biosynthesis via de novo pathway in Halobacillus litoralis

Class: Amino-acid biosynthesis. Proteins placed by automatic annotation (unreviewed entries).

Sub-pathway: L-homoserine from L-aspartate
Step 1 of 3: aspartate kinase (EC 2.7.2.4). Genes: HLI_01405 (A0A410M8B1), HLI_19525 (A0A410MHL9), HLI_20530 (A0A410MIB5), dapG (GLV98_04070, A0A845E1A6), GLV98_10510 (A0A845E3S1), GLV98_00915 (A0A845E9P0)
  L-aspartate + ATP = 4-phospho-L-aspartate + ADP [RHEA:23776]
Step 2 of 3: aspartate-semialdehyde dehydrogenase (EC 1.2.1.11). Genes: asd (HLI_01410, A0A410M8C2), asd (GLV98_04075, A0A845E1S5)
  L-aspartate 4-semialdehyde + phosphate + NADP(+) = 4-phospho-L-aspartate + NADPH + H(+) [RHEA:24284]
Step 3 of 3: homoserine dehydrogenase (EC 1.1.1.3). Genes: HLI_13355 (A0A410MEE2), HLI_14920 (A0A410MFF5), GLV98_07905 (A0A845E1B5), GLV98_09515 (A0A845E6D5)
  L-homoserine + NADP(+) = L-aspartate 4-semialdehyde + NADPH + H(+) [RHEA:15761]

Sub-pathway: L-methionine from L-homocysteine (MetH route)
Step 1 of 1: methionine synthase (EC 2.1.1.13). Genes: metH (HLI_10245, A0A410MCX5), metH (GLV98_19290, A0A845E785)
  (6S)-5-methyl-5,6,7,8-tetrahydrofolate + L-homocysteine = (6S)-5,6,7,8-tetrahydrofolate + L-methionine [RHEA:11172]

Sub-pathway: O-acetyl-L-homoserine from L-homoserine
Step 1 of 1: homoserine O-acetyltransferase (EC 2.3.1.31). Genes: metXA (HLI_13810, A0A410MER5), metXA (GLV98_09055, A0A845E1Y7)
  L-homoserine + acetyl-CoA = O-acetyl-L-homoserine + CoA [RHEA:13701]
